A KEGG organism pathway
Organism: Roseovarius indicus (Prokaryotes > Bacteria > Alphaproteobacteria > Roseovarius)
The steps and any description are KEGG's general ones. This genome's genes are matched to them by orthology.

Genes
- arcA_1 (RIdsm_02487): Arginase [K01476; EC 3.5.3.1]
- ldc (RIdsm_03763): Lysine/ornithine decarboxylase [K01581; EC 4.1.1.17]
- petA_2 (RIdsm_05671): Ubiquinol-cytochrome c reductase iron-sulfur subunit [K00411; EC 7.1.1.8]
- petA_1 (RIdsm_00086): Ubiquinol-cytochrome c reductase iron-sulfur subunit [K00411; EC 7.1.1.8]

This pathway is Efferocytosis - Roseovarius indicus.
KEGG pathway rid04148
Class: Cellular Processes > Transport and catabolism
